Ubiquinone biosynthesis in Aplosporella prunicola CBS 121167

Class: Cofactor biosynthesis. Proteins placed by automatic annotation (unreviewed entries).

Member: 3-demethylubiquinol 3-O-methyltransferase (EC 2.1.1.64); polyprenyldihydroxybenzoate methyltransferase (EC 2.1.1.114). Genes: COQ3 (K452DRAFT_291436, A0A6A6B205)
  a 3-demethylubiquinol + S-adenosyl-L-methionine = a ubiquinol + S-adenosyl-L-homocysteine + H(+) [RHEA:44380]
  a 3-demethylubiquinone + S-adenosyl-L-methionine = a ubiquinone + S-adenosyl-L-homocysteine [RHEA:81215]
  a 3,4-dihydroxy-5-(all-trans-polyprenyl)benzoate + S-adenosyl-L-methionine = a 4-hydroxy-3-methoxy-5-(all-trans-polyprenyl)benzoate + S-adenosyl-L-homocysteine + H(+) [RHEA:44452]
Member: 4-hydroxybenzoate polyprenyltransferase (EC 2.5.1.39). Genes: K452DRAFT_286826 (A0A6A6BE22)
  an all-trans-polyprenyl diphosphate + 4-hydroxybenzoate = a 4-hydroxy-3-(all-trans-polyprenyl)benzoate + diphosphate [RHEA:44504]
Member: 4-hydroxy-3-methoxy-5-polyprenylbenzoate decarboxylase (EC 4.1.1.130). Genes: COQ4 (K452DRAFT_324250, A0A6A6BUD5)
  a 4-hydroxy-3-methoxy-5-(all-trans-polyprenyl)benzoate + H(+) = a 2-methoxy-6-(all-trans-polyprenyl)phenol + CO2 [RHEA:81179]
Member: 4-hydroxy-3-polyprenylbenzoate 5-hydroxylase (EC 1.14.15.45); 2-methoxy-6-polyprenylphenol 4-hydroxylase (EC 1.14.15.46). Genes: COQ6 (K452DRAFT_218449, A0A6A6BTY3)
  a 4-hydroxy-3-(all-trans-polyprenyl)benzoate + 2 reduced [2Fe-2S]-[ferredoxin] + O2 + 2 H(+) = a 3,4-dihydroxy-5-(all-trans-polyprenyl)benzoate + 2 oxidized [2Fe-2S]-[ferredoxin] + H2O [RHEA:81195]
  a 2-methoxy-6-(all-trans-polyprenyl)phenol + 2 reduced [2Fe-2S]-[ferredoxin] + O2 + 2 H(+) = a 2-methoxy-6-(all-trans-polyprenyl)benzene-1,4-diol + 2 oxidized [2Fe-2S]-[ferredoxin] + H2O [RHEA:81183]
Other members. Genes: K452DRAFT_354722 (A0A6A6BVD8)
